(R,R)-butane-2,3-diol biosynthesis in Swaminathania salitolerans

Class: Polyol metabolism. Proteins placed by automatic annotation (unreviewed entries).

Sub-pathway: (R,R)-butane-2,3-diol from pyruvate
Step 2 of 3: acetolactate decarboxylase (EC 4.1.1.5). Genes: SSA02_02590 (A0A511BL72)
  (2S)-2-acetolactate + H(+) = (R)-acetoin + CO2 [RHEA:21580]
